glycolipid desaturation

Organism: Daucus carota subsp. Sativus
Source: CarrotCyc enzyme list, placed on PMN pathways by enzyme name (computationally predicted pathway/genome database)

Identifier: PWY-782
Synonyms: fatty acid desaturation; polyunsaturated glycolipid biosynthesis
Pathway class: Glycolipid Biosynthesis
Linked pathways: 1-18:2-2-18:2-monogalactosyldiacylglycerol -> galactolipid biosynthesis I; 1-16:0-2-18:2-digalactosyldiacylglycerol -> galactolipid biosynthesis I; 1-18:1-2-16:0-digalactosyldiacylglycerol -> galactolipid biosynthesis I; 1-18:2-2-18:2-digalactosyldiacylglycerol -> galactolipid biosynthesis I; 1-18:1-2-16:0-monogalactosyldiacylglycerol -> galactolipid biosynthesis I
Evidence in the reference record: computational

Summary (from the reference record of this pathway):
Fatty acids constitute a major component of plant membranes in the form of glycerolipids, mainly phosphoglycerolipids and glycosylglycerolipids. The majority of them have C16 or C18 carbon chains and are attached to the sn-1 and sn-2 positions of the glycerol backbone. In Arabidopsis, the major fatty acids are C16:0, C16:1, C16:2, C16:3, C18:1, C18:2, and C18:3. Unsaturated fatty acids are significant to membrane functions such as photosynthesis and cold tolerance. C16:3 and C18:3 together make up more than 90% of the fatty acid content of monogalactosyldiacylglycerol (MGDG), a major glycosylglycerolipid of leaf chloroplast membranes. C18:1 is desaturated from C18:0 in the form of stearoyl-ACP (oleate biosynthesis I (plants)) and is subsequently incorporated into glycerolipids. The rest of the unsaturated fatty acids, C16:1, C16:2, C16:3, C18:2 and C18:3, on the other hand, are desaturated from C16:0 or C18:1 after C16:0 and C18:1 are incorporated into glycerolipids. These latter desaturation processes are catalyzed by membrane-bound fatty acid desaturases, and occur in chloroplasts and ER. Fatty acid desaturation is best studied in Arabidopsis using desaturase mutants. The depicted glycosylglyceride desaturation pathway illustrates the biosynthesis of 18:3-16:3-MGDG and 18:3-18:3-DGDG, the two most abundant glycosylglycerolipid found in chloroplast membranes. It is noteworthy that desaturation occurs on both sn-1 and sn-2 acyl chains, and that the order of the desaturation steps on one chain versus the other is not known. Here, all the possible steps are presented.

Steps:
1. 1-18:1-2-16:0-monogalactosyldiacylglycerol + dioxygen + 2 reduced ferredoxin [iron-sulfur] cluster + 2 H+ => 1-18:2-2-16:0-monogalactosyldiacylglycerol + 2 H2O + 2 oxidized ferredoxin [iron-sulfur] cluster (EC 1.14.19.23; RXN-8294)
   no enzyme is linked to this step in the database
2. 1-18:2-2-16:0-monogalactosyldiacylglycerol + dioxygen + 2 reduced ferredoxin [iron-sulfur] cluster + 2 H+ => 1-18:3-2-16:0-monogalactosyldiacylglycerol + 2 H2O + 2 oxidized ferredoxin [iron-sulfur] cluster (EC 1.14.19.35; RXN-8295)
   no enzyme is linked to this step in the database
3. 1-18:3-2-16:0-monogalactosyldiacylglycerol + dioxygen + 2 reduced ferredoxin [iron-sulfur] cluster + 2 H+ => 1-18:3-2-16:1-monogalactosyldiacylglycerol + 2 H2O + 2 oxidized ferredoxin [iron-sulfur] cluster (EC 1.14.19.42; RXN-8307)
   enzyme: 1-18:3-2-16:0-monogalactosyldiacylglycerol desaturase, encoded by DCAR_016263
4. 1-18:2-2-16:0-monogalactosyldiacylglycerol + dioxygen + 2 reduced ferredoxin [iron-sulfur] cluster + 2 H+ => 1-18:2-2-16:1-monogalactosyldiacylglycerol + 2 H2O + 2 oxidized ferredoxin [iron-sulfur] cluster (EC 1.14.19.42; RXN-8304)
   enzyme: 1-18:2-2-16:0-monogalactosyldiacylglycerol desaturase, encoded by DCAR_016263
   follows step 1
5. 1-18:1-2-16:0-monogalactosyldiacylglycerol + dioxygen + 2 reduced ferredoxin [iron-sulfur] cluster + 2 H+ => 1-18:1-2-16:1-monogalactosyldiacylglycerol + 2 H2O + 2 oxidized ferredoxin [iron-sulfur] cluster (EC 1.14.19.42; RXN-1728)
   enzyme: 1-18:1-2-16:0-monogalactosyldiacylglycerol desaturase, encoded by DCAR_016263
6. 1-18:1-2-16:1-monogalactosyldiacylglycerol + dioxygen + 2 reduced ferredoxin [iron-sulfur] cluster + 2 H+ => 1-18:2-2-16:1-monogalactosyldiacylglycerol + 2 H2O + 2 oxidized ferredoxin [iron-sulfur] cluster (EC 1.14.19.23; RXN-8296)
   no enzyme is linked to this step in the database
7. 1-18:2-2-16:1-monogalactosyldiacylglycerol + dioxygen + 2 reduced ferredoxin [iron-sulfur] cluster + 2 H+ => 1-18:3-2-16:1-monogalactosyldiacylglycerol + 2 H2O + 2 oxidized ferredoxin [iron-sulfur] cluster (EC 1.14.19.35; RXN-8297)
   no enzyme is linked to this step in the database
   follows step 4
8. 1-18:3-2-16:1-monogalactosyldiacylglycerol + dioxygen + 2 reduced ferredoxin [iron-sulfur] cluster + 2 H+ => 1-18:3-2-16:2-monogalactosyldiacylglycerol + 2 H2O + 2 oxidized ferredoxin [iron-sulfur] cluster (EC 1.14.19.23; RXN-8308)
   no enzyme is linked to this step in the database
   follows step 3
9. 1-18:1-2-16:1-monogalactosyldiacylglycerol + dioxygen + 2 reduced ferredoxin [iron-sulfur] cluster + 2 H+ => 1-18:1-2-16:2-monogalactosyldiacylglycerol + 2 H2O + 2 oxidized ferredoxin [iron-sulfur] cluster (EC 1.14.19.23; RXN-8302)
   no enzyme is linked to this step in the database
   follows step 5
10. 1-18:1-2-16:2-monogalactosyldiacylglycerol + dioxygen + 2 reduced ferredoxin [iron-sulfur] cluster + 2 H+ => 1-18:2-2-16:2-monogalactosyldiacylglycerol + 2 H2O + 2 oxidized ferredoxin [iron-sulfur] cluster (EC 1.14.19.23; RXN-8298)
   no enzyme is linked to this step in the database
11. 1-18:2-2-16:2-monogalactosyldiacylglycerol + dioxygen + 2 reduced ferredoxin [iron-sulfur] cluster + 2 H+ => 1-18:3-2-16:2-monogalactosyldiacylglycerol + 2 H2O + 2 oxidized ferredoxin [iron-sulfur] cluster (EC 1.14.19.35; RXN-8299)
   no enzyme is linked to this step in the database
12. 1-18:3-2-16:2-monogalactosyldiacylglycerol + dioxygen + 2 reduced ferredoxin [iron-sulfur] cluster + 2 H+ => 1-18:3-2-16:3-monogalactosyldiacylglycerol + 2 H2O + 2 oxidized ferredoxin [iron-sulfur] cluster (EC 1.14.19.35; RXN-8309)
   no enzyme is linked to this step in the database
   follows step 8
13. 1-18:1-2-16:2-monogalactosyldiacylglycerol + dioxygen + 2 reduced ferredoxin [iron-sulfur] cluster + 2 H+ => 1-18:1-2-16:3-monogalactosyldiacylglycerol + 2 H2O + 2 oxidized ferredoxin [iron-sulfur] cluster (EC 1.14.19.35; RXN-8303)
   no enzyme is linked to this step in the database
   follows step 9
14. 1-18:1-2-16:3-monogalactosyldiacylglycerol + dioxygen + 2 reduced ferredoxin [iron-sulfur] cluster + 2 H+ => 1-18:2-2-16:3-monogalactosyldiacylglycerol + 2 H2O + 2 oxidized ferredoxin [iron-sulfur] cluster (EC 1.14.19.23; RXN-8300)
   no enzyme is linked to this step in the database
15. 1-18:2-2-16:1-monogalactosyldiacylglycerol + dioxygen + 2 reduced ferredoxin [iron-sulfur] cluster + 2 H+ => 1-18:2-2-16:2-monogalactosyldiacylglycerol + 2 H2O + 2 oxidized ferredoxin [iron-sulfur] cluster (EC 1.14.19.23; RXN-8305)
   no enzyme is linked to this step in the database
   follows step 4
16. 1-18:2-2-16:2-monogalactosyldiacylglycerol + dioxygen + 2 reduced ferredoxin [iron-sulfur] cluster + 2 H+ => 1-18:2-2-16:3-monogalactosyldiacylglycerol + 2 H2O + 2 oxidized ferredoxin [iron-sulfur] cluster (EC 1.14.19.35; RXN-8306)
   no enzyme is linked to this step in the database
   follows step 10
17. 1-18:2-2-16:3-monogalactosyldiacylglycerol + dioxygen + 2 reduced ferredoxin [iron-sulfur] cluster + 2 H+ => 1-18:3-2-16:3-monogalactosyldiacylglycerol + 2 H2O + 2 oxidized ferredoxin [iron-sulfur] cluster (EC 1.14.19.35; RXN-8301)
   no enzyme is linked to this step in the database
   follows step 14
18. 1-18:2-2-18:2-monogalactosyldiacylglycerol + dioxygen + 2 reduced ferredoxin [iron-sulfur] cluster + 2 H+ => 1-18:3-2-18:2-monogalactosyldiacylglycerol + 2 H2O + 2 oxidized ferredoxin [iron-sulfur] cluster (EC 1.14.19.35; RXN-8366)
   no enzyme is linked to this step in the database
19. 1-18:3-2-18:2-monogalactosyldiacylglycerol + dioxygen + 2 reduced ferredoxin [iron-sulfur] cluster + 2 H+ => 1-18:3-2-18:3-monogalactosyldiacylglycerol + 2 H2O + 2 oxidized ferredoxin [iron-sulfur] cluster (EC 1.14.99.35; RXN-8369)
   no enzyme is linked to this step in the database
20. 1-18:2-2-18:2-monogalactosyldiacylglycerol + dioxygen + 2 reduced ferredoxin [iron-sulfur] cluster + 2 H+ => 1-18:2-2-18:3-monogalactosyldiacylglycerol + 2 H2O + 2 oxidized ferredoxin [iron-sulfur] cluster (EC 1.14.19.35; RXN-8367)
   no enzyme is linked to this step in the database
21. 1-18:2-2-18:3-monogalactosyldiacylglycerol + dioxygen + 2 reduced ferredoxin [iron-sulfur] cluster + 2 H+ => 1-18:3-2-18:3-monogalactosyldiacylglycerol + 2 H2O + 2 oxidized ferredoxin [iron-sulfur] cluster (EC 1.14.19.35; RXN-8368)
   no enzyme is linked to this step in the database
22. 1-18:1-2-16:0-digalactosyldiacylglycerol + dioxygen + 2 reduced ferredoxin [iron-sulfur] cluster + 2 H+ => 1-18:2-2-16:0-digalactosyldiacylglycerol + 2 H2O + 2 oxidized ferredoxin [iron-sulfur] cluster (EC 1.14.19.23; RXN-8363)
   no enzyme is linked to this step in the database
23. 1-18:2-2-16:0-digalactosyldiacylglycerol + dioxygen + a reduced two electron carrier => 1-18:3-2-16:0-digalactosyldiacylglycerol + 2 H2O + an oxidized electron carrier (EC 1.14.19.35; RXN-8364)
   no enzyme is linked to this step in the database
24. 1-18:2-2-18:2-digalactosyldiacylglycerol + dioxygen + 2 reduced ferredoxin [iron-sulfur] cluster + 2 H+ => 1-18:2-2-18:3-digalactosyldiacylglycerol + 2 H2O + 2 oxidized ferredoxin [iron-sulfur] cluster (EC 1.14.19.35; RXN-8313)
   no enzyme is linked to this step in the database
25. 1-18:2-2-18:3-digalactosyldiacylglycerol + dioxygen + 2 reduced ferredoxin [iron-sulfur] cluster + 2 H+ => 1-18:3-2-18:3-digalactosyldiacylglycerol + 2 H2O + 2 oxidized ferredoxin [iron-sulfur] cluster (EC 1.14.19.35; RXN-8314)
   no enzyme is linked to this step in the database
26. 1-18:2-2-18:2-digalactosyldiacylglycerol + dioxygen + 2 reduced ferredoxin [iron-sulfur] cluster + 2 H+ => 1-18:3-2-18:2-digalactosyldiacylglycerol + 2 H2O + 2 oxidized ferredoxin [iron-sulfur] cluster (EC 1.14.19.35; RXN-8310)
   no enzyme is linked to this step in the database
27. 1-18:3-2-18:2-digalactosyldiacylglycerol + dioxygen + 2 reduced ferredoxin [iron-sulfur] cluster + 2 H+ => 1-18:3-2-18:3-digalactosyldiacylglycerol + 2 H2O + 2 oxidized ferredoxin [iron-sulfur] cluster (EC 1.14.19.35; RXN-8311)
   no enzyme is linked to this step in the database
28. 1-16:0-2-18:2-digalactosyldiacylglycerol + dioxygen + 2 reduced ferredoxin [iron-sulfur] cluster + 2 H+ => 1-16:0-2-18:3-digalactosyldiacylglycerol + 2 H2O + 2 oxidized ferredoxin [iron-sulfur] cluster (EC 1.14.19.35; RXN-8365)
   no enzyme is linked to this step in the database

Genes (1): DCAR_016263
